MapMan bin: Coenzyme metabolism > tetrahydrofolate metabolism > tetrahydrofolate (THF) interconversions
Species: Oryza brachyantha
Database: MapMan bin assignment (PLAZA 5.0)
Identifier: 7.5.7
Parent bin: Coenzyme metabolism > tetrahydrofolate metabolism
Child terms with annotated genes: Coenzyme metabolism > tetrahydrofolate metabolism > tetrahydrofolate (THF) interconversions > 10-formyl-THF synthetase (1); Coenzyme metabolism > tetrahydrofolate metabolism > tetrahydrofolate (THF) interconversions > bifunctional 5,10-methylene-THF dehydrogenase and 5,10-methenyl-THF cyclohydrolase (3); Coenzyme metabolism > tetrahydrofolate metabolism > tetrahydrofolate (THF) interconversions > 5,10-methenyl-THF synthetase (1); Coenzyme metabolism > tetrahydrofolate metabolism > tetrahydrofolate (THF) interconversions > 5,10-methylene-THF reductase (1); Coenzyme metabolism > tetrahydrofolate metabolism > tetrahydrofolate (THF) interconversions > 5-formyl-THF cycloligase (1)

Coenzyme metabolism > tetrahydrofolate metabolism > tetrahydrofolate (THF) interconversions > 10-formyl-THF synthetase (1):
OB09G18660

Coenzyme metabolism > tetrahydrofolate metabolism > tetrahydrofolate (THF) interconversions > bifunctional 5,10-methylene-THF dehydrogenase and 5,10-methenyl-THF cyclohydrolase (3):
LOC102709625, LOC102712106, LOC102719671

Coenzyme metabolism > tetrahydrofolate metabolism > tetrahydrofolate (THF) interconversions > 5,10-methenyl-THF synthetase (1):
OB12G14070

Coenzyme metabolism > tetrahydrofolate metabolism > tetrahydrofolate (THF) interconversions > 5,10-methylene-THF reductase (1):
- LOC102705145 (probable methylenetetrahydrofolate reductase)

Coenzyme metabolism > tetrahydrofolate metabolism > tetrahydrofolate (THF) interconversions > 5-formyl-THF cycloligase (1):
- OB07G25660
